Target: Cckbr
Organism: Mus musculus (translated from human by orthology)
Identifier: P56481
Protein name: Gastrin/cholecystokinin type B receptor

Regulation collected from pathway and interaction resources:
1. Cck (Cholecystokinin) activates Cckbr [BioGRID, CellChatDB, CellPhoneDB, CellTalkDB, EMBRACE, Fantom5, Guide2Pharma, HINT, HPMR, HPRD, Lit-BM-17, Ramilowski2015, SIGNOR, STRING, Wang, connectomeDB2020, iTALK, scConnect; PMID 10368033, 10438490, 12695525, 15001692, 15068617, 15520004, 7681836, 8349705, 35672283, 23597562]
2. Gast (Gastrin) activates Cckbr [CellPhoneDB, CellTalkDB, DIP, EMBRACE, Fantom5, Guide2Pharma, HINT, HPMR, ICELLNET, KEGG, Ramilowski2015, SIGNOR, STRING, Wang, connectomeDB2020, iTALK, scConnect; PMID 7681836, 8824290, 34556863, 35672283, 8349705, 10368033]
3. Adrb2 (Beta-2 adrenergic receptor) acts on Cckbr [Cellinker, HINT; PMID 23023127, 24561123, 28298427]
4. Ccr4 (C-C chemokine receptor type 4) acts on Cckbr [Cellinker; PMID 23023127]
5. Drd2 (Dopamine receptor D2) acts on Cckbr [Cellinker; PMID 23023127]
6. Myc (Myc proto-oncogene protein) induces transcription of Cckbr [DoRothEA-A, HTRI, HTRIdb, RegNetwork, TRED, DoRothEA confidence A; PMID 12695333]
7. Binding partners, no direction known: Abl1 [DOMINO, SPIKE; PMID 17474147]; Fyn [DOMINO, SPIKE; PMID 17474147]; Nck1 [DOMINO, SPIKE; PMID 17474147]; Ppp1r9b [HPRD, SPIKE; PMID 17464283]; Ptpn11 [HPRD, IntAct, Lit-BM-17, SPIKE; PMID 16963136]